Organism: Pelagimonas varians. Proteins placed by automatic annotation (unreviewed entries).

Member: 3-hydroxyisobutyrate dehydrogenase (EC 1.1.1.31). Genes: mmsB (PEV8663_03658, A0A238KYZ5)
  3-hydroxy-2-methylpropanoate + NAD(+) = 2-methyl-3-oxopropanoate + NADH + H(+) [RHEA:17681]

Pathway: L-valine degradation (amino-acid degradation) in Pelagimonas varians.
